EMBL GEMs Saccharicrinis fermentans DSM 9555 JCM 21142: Glycolysis / Gluconeogenesis
Organism: Saccharicrinis fermentans DSM 9555 JCM 21142
19 reactions and 27 genes.
The model file names no subsystems; reactions are grouped by the subsystem or pathway that their identifiers have in BiGG, VMH, KEGG or MetaCyc, so a group may be only a fragment of its pathway.

- Ethanol + NADP+ <=> Acetaldehyde + H+ + NADPH in the cytosol. Alcohol dehydrogenase (ethanol, NADP) (EC 1.1.1.1, 1.1.1.184, 1.1.1.2), encoded by WP_044213925.1.
- D-Glycerate 2-phosphate <=> H2O + Phosphoenolpyruvate in the cytosol. Enolase (EC 4.2.1.11), encoded by WP_027472428.1.
- ADP + H+ + Phosphoenolpyruvate => ATP + Pyruvate in the cytosol. Pyruvate kinase (EC 2.7.1.40), encoded by WP_027471181.1.
- NAD+ + Dihydrolipolprotein => H+ + NADH + Lipoylprotein in the cytosol. Glycine-cleavage complex (EC 1.8.1.4), encoded by WP_027471013.1 or WP_027471321.1 or WP_027472489.1.
- D-Glycerate 2-phosphate <=> 3-Phospho-D-glycerate in the cytosol. Phosphoglycerate mutase (EC 5.4.2.12), encoded by WP_027470279.1 or WP_027470893.1 or WP_027472263.1 or WP_052343158.1.
- 3-Phospho-D-glycerate + ATP <=> 3-Phospho-D-glyceroyl phosphate + ADP in the cytosol. Phosphoglycerate kinase (EC 2.7.2.3), encoded by WP_027473437.1.
- Glyceraldehyde 3-phosphate + NAD+ + Phosphate <=> 3-Phospho-D-glyceroyl phosphate + H+ + NADH in the cytosol. Glyceraldehyde-3-phosphate dehydrogenase (EC 1.2.1.59), encoded by WP_027471922.1.
- D-Fructose 6-phosphate <=> Dihydroxyacetone + Glyceraldehyde 3-phosphate in the cytosol. Fructose 6-phosphate aldolase (EC 4.1.2), no gene assigned.
- D-Fructose 1,6-bisphosphate <=> Dihydroxyacetone phosphate + Glyceraldehyde 3-phosphate in the cytosol. Fructose-bisphosphate aldolase (EC 4.1.2.13), encoded by WP_027472131.1.
- Dihydroxyacetone phosphate <=> Glyceraldehyde 3-phosphate in the cytosol. Triose-phosphate isomerase (EC 5.3.1.1), encoded by WP_027470907.1 or WP_027473437.1.
- D-Fructose 1,6-bisphosphate + H2O => D-Fructose 6-phosphate + Phosphate in the cytosol. Fructose-bisphosphatase (EC 3.1.3.11), encoded by WP_027472355.1 or WP_027473806.1.
- ATP + D-Fructose 6-phosphate => ADP + D-Fructose 1,6-bisphosphate + H+ in the cytosol. Phosphofructokinase (EC 2.7.1.11), encoded by WP_027472571.1 or WP_027473034.1.
- D-Fructose 6-phosphate + Diphosphate => D-Fructose 1,6-bisphosphate + H+ + Phosphate in the cytosol. Phosphofructokinase (ppi-dependent (EC 2.7.1.90), encoded by WP_027470899.1.
- D-Glucose 6-phosphate <=> D-Fructose 6-phosphate in the cytosol. Glucose-6-phosphate isomerase (EC 5.3.1.9), encoded by WP_027472896.1.
- D-Glucose 6-phosphate + H2O => D-Glucose + Phosphate in the cytosol. Glucose-6-phosphate phosphatase (EC 3.1.3.9), encoded by WP_027472870.1.
- ATP + D-Glucose => ADP + D-Glucose 6-phosphate + H+ in the cytosol. Hexokinase (D-glucose:ATP) (EC 2.7.1.2), encoded by WP_027470263.1 or WP_027471815.1.
- Glycogen + Phosphate => D-Glucose 1-phosphate in the cytosol. Glycogen phosphorylase, encoded by WP_027473603.1 or WP_044262998.1.
- ATP + D-Glucose 1-phosphate + H+ => ADPglucose + Diphosphate in the cytosol. Glucose-1-phosphate adenylyltransferase (EC 2.7.7.27), no gene assigned.
- ADPglucose => ADP + Glycogen + H+ in the cytosol. Glycogen synthase (ADPGlc) (EC 2.4.1.21), encoded by WP_027473317.1 or WP_027473426.1.

Genes: WP_044213925.1, WP_027472428.1, WP_027472131.1, WP_027472355.1, WP_027473806.1, WP_027472870.1, WP_027471922.1, WP_027471013.1, WP_027471321.1, WP_027472489.1, WP_027473603.1, WP_044262998.1, WP_027473317.1, WP_027473426.1, WP_027470263.1, WP_027471815.1, WP_027472571.1, WP_027473034.1, WP_027470899.1, WP_027472896.1, WP_027473437.1, WP_027470279.1, WP_027470893.1, WP_027472263.1, WP_052343158.1, WP_027471181.1, WP_027470907.1